Pathway: Cysteine and methionine metabolism - Apis cerana (Asiatic honeybee)
KEGG pathway acer00270
Organism: Apis cerana (Asiatic honeybee) (Eukaryotes > Animals > Insects > Hymenoptera)
Projected from a reference pathway through KEGG orthologs, so not all of it need apply to this organism.
Class: Metabolism > Amino acid metabolism

Cysteine and methionine are sulfur-containing amino acids. Cysteine is synthesized from serine through different pathways in different organism groups. In bacteria and plants, cysteine is converted from serine (via acetylserine) by transfer of hydrogen sulfide. In animals, methionine-derived homocysteine is used as sulfur source and its condensation product with serine (cystathionine) is converted to cysteine. Cysteine is metabolized to pyruvate in multiple routes. Methionine is an essential amino acid, which animals cannot synthesize. In bacteria and plants, methionine is synthesized from aspartate. S-Adenosylmethionine (SAM), synthesized from methionine and ATP, is a methyl group donor in many important transfer reactions including DNA methylation for regulation of gene expression. SAM may also be used to regenerate methionine in the methionine salvage pathway.

[Methionine degradation (module M00035, complete in this genome)]
(1) L-Methionine => S-Adenosyl-L-methionine. Orthophosphate + Diphosphate + S-Adenosyl-L-methionine <=> ATP + L-Methionine + H2O (R00177, EC 2.5.1.6). Catalysed by S-adenosylmethionine synthetase: Sam-S (107993201).
(2) S-Adenosyl-L-methionine => S-Adenosyl-L-homocysteine. S-Adenosyl-L-methionine + DNA cytosine <=> S-Adenosyl-L-homocysteine + 5-Methylcytosine in DNA (R04858, EC 2.1.1.37). Catalysed by DNA (cytosine-5)-methyltransferase 1: 108001138, Dnmt1a (108002255).
(3) S-Adenosyl-L-homocysteine => L-Homocysteine. S-Adenosyl-L-homocysteine + H2O <=> Adenosine + L-Homocysteine (R00192, EC 3.13.2.1). Catalysed by adenosylhomocysteinase: Ahcy (107995037), 108004353.
(4) L-Serine + L-Homocysteine => L-Cystathionine. L-Serine + L-Homocysteine <=> L-Cystathionine + H2O (R01290, EC 4.2.1.22). Catalysed by cystathionine beta-synthase: Cbs (108003422).

[Methionine salvage pathway (module M00034, partly present)]
(1) L-Methionine => S-Adenosyl-L-methionine. Reaction R00177 (Sam-S), as in step 1 of module M00035.
(2) S-Adenosyl-L-methionine => S-Adenosylmethioninamine. S-Adenosyl-L-methionine + H+ <=> S-Adenosylmethioninamine + CO2 (R00178, EC 4.1.1.50). Catalysed by S-adenosylmethionine decarboxylase: SamDC (108002231).
(3) S-Adenosylmethioninamine => 5'-Methylthioadenosine. S-Adenosylmethioninamine + Putrescine <=> 5'-Methylthioadenosine + Spermidine (R01920, EC 2.5.1.16). Catalysed by spermidine synthase: SpdS (108004058).
(4) 5'-Methylthioadenosine => 5-Methylthio-D-ribose. Reaction R01401. No gene is listed for this step.
(5) 5-Methylthio-D-ribose => S-Methyl-5-thio-D-ribose 1-phosphate. Reaction R04143. No gene is listed for this step.
  Alternative to steps 4-5: 5'-Methylthioadenosine => S-Methyl-5-thio-D-ribose 1-phosphate. 5'-Methylthioadenosine + Orthophosphate <=> Adenine + S-Methyl-5-thio-D-ribose 1-phosphate (R01402, EC 2.4.2.28). Catalysed by 5'-methylthioadenosine phosphorylase: 107997631.
(6) S-Methyl-5-thio-D-ribose 1-phosphate <=> S-Methyl-5-thio-D-ribulose 1-phosphate (R04420, EC 5.3.1.23). Catalysed by methylthioribose-1-phosphate isomerase: 107993887.
(7) S-Methyl-5-thio-D-ribulose 1-phosphate => 2,3-Diketo-5-methylthiopentyl-1-phosphate. S-Methyl-5-thio-D-ribulose 1-phosphate <=> 2,3-Diketo-5-methylthiopentyl-1-phosphate + H2O (R07392, EC 4.2.1.109). Catalysed by methylthioribulose-1-phosphate dehydratase: 108002426.
(8) 2,3-Diketo-5-methylthiopentyl-1-phosphate => 2-Hydroxy-3-keto-5-methylthiopentenyl-1-phosphate. Reaction R07393. No gene is listed for this step.
(9) 2-Hydroxy-3-keto-5-methylthiopentenyl-1-phosphate => 1,2-Dihydroxy-5-(methylthio)pent-1-en-3-one. Reaction R07394. No gene is listed for this step.
(10) 1,2-Dihydroxy-5-(methylthio)pent-1-en-3-one => 4-Methylthio-2-oxobutanoic acid. 1,2-Dihydroxy-5-(methylthio)pent-1-en-3-one + Oxygen <=> 4-Methylthio-2-oxobutanoic acid + Formate (R07364, EC 1.13.11.54). Catalysed by 1,2-dihydroxy-3-keto-5-methylthiopentene dioxygenase: Adi1 (107993358).
(11) 4-Methylthio-2-oxobutanoic acid => L-Methionine. 4-Methylthio-2-oxobutanoic acid + L-Glutamate <=> L-Methionine + 2-Oxoglutarate (R07396, EC 2.6.1.5). Catalysed by tyrosine aminotransferase: Tat (107999788).

[Further reactions]
  L-Cystathionine => L-Homocysteine. L-Cystathionine + H2O <=> L-Homocysteine + Ammonia + Pyruvate (R01286, EC 4.4.1.13). Catalysed by kynurenine---oxoglutarate transaminase / cysteine-S-conjugate beta-lyase / glutamine---phenylpyruvate transaminase: Kyat (108001900).
  L-Cystathionine <=> L-Cysteine. L-Cystathionine + H2O <=> L-Cysteine + Ammonia + 2-Oxobutanoate (R01001, EC 4.4.1.1). Catalysed by cystathionine gamma-lyase: Cth (107998991).
  S-Adenosyl-L-methionine => S-Adenosyl-L-homocysteine. S-Adenosyl-L-methionine + Glycine <=> S-Adenosyl-L-homocysteine + Sarcosine (R00367, EC 2.1.1.20). Catalysed by glycine N-methyltransferase: Gnmt (107995953).
  S-Adenosylmethioninamine => 5'-Methylthioadenosine. S-Adenosylmethioninamine + Spermidine <=> 5'-Methylthioadenosine + Spermine (R02869, EC 2.5.1.22). Catalysed by spermine synthase: Sms (108001864).
  1,2-Dihydroxy-5-(methylthio)pent-1-en-3-one => 3-(Methylthio)propanoate. 1,2-Dihydroxy-5-(methylthio)pent-1-en-3-one + Oxygen <=> 3-(Methylthio)propanoate + Formate + CO (R07363, EC 1.13.11.53). Catalysed by 1,2-dihydroxy-3-keto-5-methylthiopentene dioxygenase: Adi1.
  L-Homocysteine => L-Methionine. S-Methyl-L-methionine + L-Homocysteine <=> 2 L-Methionine (R11063, EC 2.1.1.10). Catalysed by homocysteine S-methyltransferase: 107994994, 107994995.
  2-Oxobutanoate <=> (S)-2-Aminobutanoate. (S)-2-Aminobutanoate + 2-Oxoglutarate <=> 2-Oxobutanoate + L-Glutamate (R10991, EC 2.6.1.42). Catalysed by branched-chain amino acid aminotransferase: Bcat (108003269).
  (S)-2-Aminobutanoate => gamma-L-Glutamyl-L-2-aminobutyrate. ATP + L-Glutamate + (S)-2-Aminobutanoate <=> ADP + Orthophosphate + gamma-L-Glutamyl-L-2-aminobutyrate (R10993, EC 6.3.2.2). Catalysed by glutamate---cysteine ligase catalytic subunit: Gclc (107993027); glutamate---cysteine ligase regulatory subunit: Gclm (107994827).
  gamma-L-Glutamyl-L-2-aminobutyrate => Ophthalmate. ATP + gamma-L-Glutamyl-L-2-aminobutyrate + Glycine <=> ADP + Orthophosphate + Ophthalmate (R10994, EC 6.3.2.3). Catalysed by glutathione synthase: 107992846, 107994671.
  2-Oxobutanoate <=> (S)-2-Aminobutanoate. L-Alanine + 2-Oxobutanoate <=> Pyruvate + (S)-2-Aminobutanoate (R10992, EC 2.6.1.44). Catalysed by alanine-glyoxylate transaminase / (R)-3-amino-2-methylpropionate-pyruvate transaminase: 107995955.
  L-Cysteine <=> Pyruvate. L-Cysteine + H2O <=> Hydrogen sulfide + Pyruvate + Ammonia (R00782, EC 4.4.1.1, 4.4.1.13). Catalysed by kynurenine---oxoglutarate transaminase / cysteine-S-conjugate beta-lyase / glutamine---phenylpyruvate transaminase: Kyat; cystathionine gamma-lyase: Cth.
  L-Cysteine => 3-Sulfino-L-alanine. L-Cysteine + Oxygen <=> 3-Sulfino-L-alanine (R00893, EC 1.13.11.20). Catalysed by cysteine dioxygenase: 107998788.
  3-Sulfino-L-alanine => 3-Sulfinylpyruvate. 3-Sulfino-L-alanine + 2-Oxoglutarate <=> 3-Sulfinylpyruvate + L-Glutamate (R02619, EC 2.6.1.1). Catalysed by aspartate aminotransferase, cytoplasmic: Got1 (107997944); aspartate aminotransferase, mitochondrial: Got2 (108001100).
  Mercaptopyruvate => 3-Mercaptolactate. 3-Mercaptolactate + NAD+ <=> Mercaptopyruvate + NADH + H+ (R03104, EC 1.1.1.27). Catalysed by L-lactate dehydrogenase: 107999801, 107999802, 108001530, 108001541, 108001542, 108001543.
  L-Cysteine <=> Mercaptopyruvate. L-Cysteine + 2-Oxoglutarate <=> Mercaptopyruvate + Glutamate (R00896, EC 2.6.1.1). Catalysed by aspartate aminotransferase, cytoplasmic: Got1; aspartate aminotransferase, mitochondrial: Got2.
  L-Cysteate <=> 3-Sulfopyruvate. L-Cysteate + 2-Oxoglutarate <=> 3-Sulfopyruvate + L-Glutamate (R02433, EC 2.6.1.1). Catalysed by aspartate aminotransferase, cytoplasmic: Got1; aspartate aminotransferase, mitochondrial: Got2.
  L-Cystine => Thiocysteine. L-Cystine + H2O <=> Pyruvate + Ammonia + Thiocysteine (R02408, EC 4.4.1.1, 4.4.1.13). Catalysed by kynurenine---oxoglutarate transaminase / cysteine-S-conjugate beta-lyase / glutamine---phenylpyruvate transaminase: Kyat; cystathionine gamma-lyase: Cth.
  O-Phospho-L-serine <=> 3-Phosphonooxypyruvate. O-Phospho-L-serine + 2-Oxoglutarate <=> 3-Phosphonooxypyruvate + L-Glutamate (R04173, EC 2.6.1.52). Catalysed by phosphoserine aminotransferase: 107998640.
  3-Phosphonooxypyruvate <=> 3-Phospho-D-glycerate. 3-Phospho-D-glycerate + NAD+ <=> 3-Phosphonooxypyruvate + NADH + H+ (R01513, EC 1.1.1.95). Catalysed by D-3-phosphoglycerate dehydrogenase / 2-oxoglutarate reductase: 108004180.
  (2R)-3-Sulfolactate <=> 3-Sulfopyruvate. (2R)-3-Sulfolactate + NAD+ <=> 3-Sulfopyruvate + NADH + H+ (R07136, EC 1.1.1.37). Catalysed by malate dehydrogenase: Mdh1 (107996105), 107997034; malate dehydrogenase: 107993444, Mdh2 (107994286), 108002621.

[Compounds on the reference map, across all species]
S-Adenosyl-L-methionine; S-Adenosyl-L-homocysteine; Pyruvate; L-Alanine; L-Aspartate; Glutathione; Sulfate; L-Serine; L-Methionine; Sulfite; L-Cysteine; 2-Oxobutanoate; L-Homocysteine; 5'-Methylthioadenosine; 3-Phospho-D-glycerate; L-Homoserine; Hydrogen sulfide; Methanethiol; L-Aspartate 4-semialdehyde; L-Cystine; L-Cysteate; 3-Sulfino-L-alanine; D-Cysteine; Mercaptopyruvate; O-Acetyl-L-serine; O-Phospho-L-serine; O-Acetyl-L-homoserine; O-Phospho-L-homoserine; O-Succinyl-L-homoserine; S-Adenosylmethioninamine; 4-Methylthio-2-oxobutanoic acid; 1-Aminocyclopropane-1-carboxylate; L-Homocystine; Thiocysteine; Dehydroalanine; L-Cystathionine; (S)-2-Aminobutanoate; L-Methionine S-oxide; 4-Phospho-L-aspartate; 5-Methylthio-D-ribose; N-Formylmethionine; 3-Phosphonooxypyruvate; S-Inosyl-L-homocysteine; S-Ribosyl-L-homocysteine; S-Methyl-5-thio-D-ribose 1-phosphate; S-Methyl-5-thio-D-ribulose 1-phosphate; Nicotianamine; Aminoacyl-L-methionine; S-Glutathionyl-L-cysteine; 3-Sulfinylpyruvate; 3-Sulfopyruvate; 3-Mercaptolactate; S-Sulfo-L-cysteine; Ethylene; 3-(Methylthio)propanoate; Sulfur dioxide; 1-Deoxy-D-xylulose 5-phosphate; HSO3-; (S)-3-Sulfolactate; (2R)-3-Sulfolactate; 1,2-Dihydroxy-5-(methylthio)pent-1-en-3-one; 2,3-Diketo-5-methylthiopentyl-1-phosphate; 2-Hydroxy-3-keto-5-methylthiopentenyl-1-phosphate; N-Acyl-L-homoserine lactone; 5'-S-Methyl-5'-thioinosine; gamma-L-Glutamyl-L-2-aminobutyrate; Ophthalmate; S-Methyl-1-thio-D-xylulose 5-phosphate

[Modules complete in this genome]
  Methionine degradation (M00035)
  Cysteine biosynthesis, homocysteine + serine => cysteine (M00338)

[Related pathways]
  Glycolysis / Gluconeogenesis; Alanine, aspartate and glutamate metabolism; Glycine, serine and threonine metabolism; Valine, leucine and isoleucine biosynthesis; Taurine and hypotaurine metabolism; Glutathione metabolism; Pyruvate metabolism; Propanoate metabolism; Pantothenate and CoA biosynthesis; Terpenoid backbone biosynthesis; Sulfur metabolism
